EMBL GEMs Bacillus subterraneus MITOT1: Membrane Lipid Metabolism
Organism: Bacillus subterraneus MITOT1
45 reactions and 21 genes.
The model file names no subsystems; reactions are grouped by the subsystem or pathway that their identifiers have in BiGG, VMH, KEGG or MetaCyc, so a group may be only a fragment of its pathway.

reaction | equation | compartment | EC | gene rule | PMID
Acyl-CoA dehydrogenase (butanoyl-CoA) | Butanoyl-CoA + FAD <=> Crotonoyl-CoA + FADH2 | cytosol | 1.3.99.3 | WP_044390954.1 or WP_044394292.1 | -
3-hydroxyacyl-CoA dehydratase (3-hydroxybutanoyl-CoA) | (S)-3-Hydroxybutanoyl-CoA <=> Crotonoyl-CoA + H2O | cytosol | 4.2.1.55 | WP_044394838.1 or WP_044395483.1 or WP_084221668.1 or WP_084221805.1 or WP_084221877.1 | -
Acyl-CoA dehydrogenase (hexanoyl-CoA) | FAD + Hexanoyl-CoA (n-C6:0CoA) <=> FADH2 + Trans-Hex-2-enoyl-CoA | cytosol | 1.3.99.3 | WP_044390954.1 or WP_044394292.1 | -
3-hydroxyacyl-CoA dehydratase (3-hydroxyhexanoyl-CoA) | (S)-3-Hydroxyhexanoyl-CoA <=> H2O + Trans-Hex-2-enoyl-CoA | cytosol | 4.2.1.74 | WP_044393474.1 or WP_044394838.1 or WP_044395483.1 or WP_084221668.1 or WP_084221685.1 or WP_084221805.1 or WP_084221877.1 | -
Acyl-CoA dehydrogenase (octanoyl-CoA) | FAD + Octanoyl-CoA (n-C8:0CoA) <=> FADH2 + Trans-Oct-2-enoyl-CoA | cytosol | 1.3.99.3 | WP_044390954.1 or WP_044394292.1 | -
3-hydroxyacyl-CoA dehydratase (3-hydroxyoctanoyl-CoA) | (S)-3-Hydroxyoctanoyl-CoA <=> H2O + Trans-Oct-2-enoyl-CoA | cytosol | 4.2.1.74 | WP_044393474.1 or WP_044394838.1 or WP_044395483.1 or WP_084221668.1 or WP_084221685.1 or WP_084221805.1 or WP_084221877.1 | -
Acyl-CoA dehydrogenase (decanoyl-CoA) | Decanoyl-CoA (n-C10:0CoA) + FAD <=> Trans-Dec-2-enoyl-CoA + FADH2 | cytosol | 1.3.99.3 | WP_044390954.1 or WP_044394292.1 | -
3-hydroxyacyl-CoA dehydratase (3-hydroxydecanoyl-CoA) | (S)-3-Hydroxydecanoyl-CoA <=> Trans-Dec-2-enoyl-CoA + H2O | cytosol | 4.2.1.74 | WP_044393474.1 or WP_044394838.1 or WP_044395483.1 or WP_084221668.1 or WP_084221685.1 or WP_084221805.1 or WP_084221877.1 | -
Acyl-CoA dehydrogenase (dodecanoyl-CoA) | Dodecanoyl-CoA (n-C12:0CoA) + FAD => Trans-Dodec-2-enoyl-CoA + FADH2 | cytosol | 1.3.99.3 | WP_044390954.1 or WP_044394292.1 | -
3-hydroxyacyl-CoA dehydratase (3-hydroxydodecanoyl-CoA) | (S)-3-Hydroxydodecanoyl-CoA <=> Trans-Dodec-2-enoyl-CoA + H2O | cytosol | 4.2.1.74 | WP_044394838.1 or WP_044395483.1 or WP_084221668.1 or WP_084221805.1 or WP_084221877.1 | -
Acyl-CoA dehydrogenase (tetradecanoyl-CoA) | FAD + Tetradecanoyl-CoA (n-C14:0CoA) <=> FADH2 + Trans-Tetradec-2-enoyl-CoA | cytosol | 1.3.99.3 | WP_044390954.1 or WP_044394292.1 | -
3-cis-2-trans-enoyl-CoA isomerase | Tetradecenoyl-CoA (n-C14:1CoA) <=> Trans-Tetradec-2-enoyl-CoA | cytosol | 5.3.3.8 | WP_044394838.1 or WP_044395483.1 or WP_084221668.1 or WP_084221713.1 or WP_084221805.1 | -
3-hydroxyacyl-CoA dehydratase (3-hydroxytetradecanoyl-CoA) | (S)-3-Hydroxytetradecanoyl-CoA <=> H2O + Trans-Tetradec-2-enoyl-CoA | cytosol | 4.2.1.74 | WP_044393474.1 or WP_044394838.1 or WP_044395483.1 or WP_084221668.1 or WP_084221685.1 or WP_084221805.1 or WP_084221877.1 | -
Acyl-CoA dehydrogenase (octadecanoyl-CoA) | FAD + Stearoyl-CoA (n-C18:0CoA) <=> FADH2 + Trans-Octadec-2-enoyl-CoA | cytosol | - | WP_044390954.1 or WP_044394292.1 | -
3-cis-2-trans-enoyl-CoA isomerase | Octadecenoyl-CoA (n-C18:1CoA) <=> Trans-Octadec-2-enoyl-CoA | cytosol | 5.3.3.8 | WP_044394838.1 or WP_044395483.1 or WP_084221668.1 or WP_084221713.1 or WP_084221805.1 | -
3-hydroxyacyl-CoA dehydratase (3-hydroxyoctadecanoyl-CoA) | (S)-3-Hydroxyoctadecanoyl-CoA <=> H2O + Trans-Octadec-2-enoyl-CoA | cytosol | 4.2.1.134 | WP_044394838.1 or WP_044395483.1 or WP_084221668.1 or WP_084221805.1 | -
3-cis-2-trans-enoyl-CoA isomerase | Hexadecenoyl-CoA (n-C16:1CoA) <=> Trans-Hexadec-2-enoyl-CoA | cytosol | 5.3.3.8 | WP_044394838.1 or WP_044395483.1 or WP_084221668.1 or WP_084221713.1 or WP_084221805.1 | -
Acyl-CoA dehydrogenase (hexadecanoyl-CoA) | FAD + Palmitoyl-CoA (n-C16:0CoA) <=> FADH2 + Trans-Hexadec-2-enoyl-CoA | cytosol | 1.3.99.3 | WP_044390954.1 or WP_044394292.1 | -
3-hydroxyacyl-CoA dehydratase (3-hydroxyhexadecanoyl-CoA) | (S)-3-Hydroxyhexadecanoyl-CoA <=> H2O + Trans-Hexadec-2-enoyl-CoA | cytosol | 4.2.1.74 | WP_044393474.1 or WP_044394838.1 or WP_044395483.1 or WP_084221668.1 or WP_084221685.1 or WP_084221805.1 or WP_084221877.1 | -
3-hydroxyacyl-CoA dehydrogenase (acetoacetyl-CoA) | (S)-3-Hydroxybutanoyl-CoA + NAD+ => Acetoacetyl-CoA + H+ + NADH | cytosol | 1.1.1.35 | WP_044390949.1 or WP_084221713.1 | -
Acetyl-CoA C-acetyltransferase | 2 Acetyl-CoA <=> Acetoacetyl-CoA + CoA | cytosol | 2.3.1.9 | WP_044390233.1 or WP_044392793.1 | -
3-hydroxyacyl-CoA dehydrogenase (3-oxooctadecanoyl-CoA) | (S)-3-Hydroxyoctadecanoyl-CoA + NAD+ => 3-Oxooctadecanoyl-CoA + H+ + NADH | cytosol | 1.1.1.35 | WP_084221713.1 | -
Acetyl-CoA acyltransferase (hexadecanoyl-CoA), (r) | 3-Oxooctadecanoyl-CoA + CoA <=> Acetyl-CoA + Palmitoyl-CoA (n-C16:0CoA) | cytosol | - | - | -
Acetyl-CoA C-acyltransferase (butanoyl-CoA) (r) | Acetyl-CoA + Butanoyl-CoA <=> 3-Oxohexanoyl-CoA + CoA | cytosol | 2.3.1.9 | WP_044390233.1 or WP_044391265.1 | -
3-hydroxyacyl-CoA dehydrogenase (3-oxohexanoyl-CoA) | 3-Oxohexanoyl-CoA + H+ + NADH <=> (S)-3-Hydroxyhexanoyl-CoA + NAD+ | cytosol | 1.1.1.35 | WP_044391328.1 | -
3-hydroxyacyl-CoA dehydrogenase (3-oxohexanoyl-CoA) | (S)-3-Hydroxyhexanoyl-CoA + NAD+ => 3-Oxohexanoyl-CoA + H+ + NADH | cytosol | 1.1.1.35 | WP_044390949.1 or WP_084221713.1 | -
Acetyl-CoA C-acyltransferase (hexanoyl-CoA) (r) | Acetyl-CoA + Hexanoyl-CoA (n-C6:0CoA) <=> 3-Oxooctanoyl-CoA + CoA | cytosol | 2.3.1.9 | WP_044391265.1 | -
3-hydroxyacyl-CoA dehydrogenase (3-oxooctanoyl-CoA) | 3-Oxooctanoyl-CoA + H+ + NADH <=> (S)-3-Hydroxyoctanoyl-CoA + NAD+ | cytosol | 1.1.1.35 | WP_044391328.1 | -
3-hydroxyacyl-CoA dehydrogenase (3-oxooctanoyl-CoA) | (S)-3-Hydroxyoctanoyl-CoA + NAD+ => 3-Oxooctanoyl-CoA + H+ + NADH | cytosol | 1.1.1.35 | WP_044390949.1 or WP_084221713.1 | -
Acetyl-CoA C-acyltransferase (octanoyl-CoA) (r) | Acetyl-CoA + Octanoyl-CoA (n-C8:0CoA) <=> 3-Oxodecanoyl-CoA + CoA | cytosol | 2.3.1.9 | WP_044391265.1 | -
3-hydroxyacyl-CoA dehydrogenase (3-oxodecanoyl-CoA) | 3-Oxodecanoyl-CoA + H+ + NADH <=> (S)-3-Hydroxydecanoyl-CoA + NAD+ | cytosol | 1.1.1.35 | WP_044391328.1 | -
3-hydroxyacyl-CoA dehydrogenase (3-oxodecanoyl-CoA) | (S)-3-Hydroxydecanoyl-CoA + NAD+ => 3-Oxodecanoyl-CoA + H+ + NADH | cytosol | 1.1.1.35 | WP_044390949.1 or WP_084221713.1 | -
Acetyl-CoA C-acyltransferase (tetradecanoyl-CoA) (r) | Acetyl-CoA + Tetradecanoyl-CoA (n-C14:0CoA) <=> 3-Oxohexadecanoyl-CoA + CoA | cytosol | 2.3.1.9 | WP_044391265.1 | -
3-hydroxyacyl-CoA dehydrogenase (3-oxohexadecanoyl-CoA) | 3-Oxohexadecanoyl-CoA + H+ + NADH <=> (S)-3-Hydroxyhexadecanoyl-CoA + NAD+ | cytosol | 1.1.1.35 | WP_044391328.1 | -
3-hydroxyacyl-CoA dehydrogenase (3-oxohexadecanoyl-CoA) | (S)-3-Hydroxyhexadecanoyl-CoA + NAD+ => 3-Oxohexadecanoyl-CoA + H+ + NADH | cytosol | 1.1.1.35 | WP_044390949.1 or WP_084221713.1 | -
Acetyl-CoA carboxylase | Acetyl-CoA + ATP + Bicarbonate => ADP + H+ + Malonyl-CoA + Phosphate | cytosol | 6.4.1.2 | WP_044393392.1 and WP_044393393.1 and WP_044393738.1 and WP_044393792.1 and WP_044396113.1 | -
Malonyl-CoA-ACP transacylase | Acyl carrier protein + Malonyl-CoA <=> CoA + Malonyl-[acyl-carrier protein] | cytosol | 2.3.1.86 | - | -
Beta-ketoacyl-ACP synthase | Acetyl-ACP + H+ + Malonyl-[acyl-carrier protein] => Acyl carrier protein + Acetoacetyl-ACP + CO2 | cytosol | 2.3.1.86 | WP_044395086.1 | -
Acetyl-CoA ACP transacylase | Acyl carrier protein + Acetyl-CoA <=> Acetyl-ACP + CoA | cytosol | 2.3.1.86 | WP_044395086.1 | -
Beta-ketoacyl-ACP synthase (2) | Acetyl-CoA + H+ + Malonyl-[acyl-carrier protein] => Acetoacetyl-ACP + CO2 + CoA | cytosol | 2.3.1.180 | WP_044395086.1 | -
Malonyl-ACP decarboxylase | H+ + Malonyl-[acyl-carrier protein] => Acetyl-ACP + CO2 | cytosol | 4.1.1.87 | WP_044395086.1 | -
3-hydroxyacyl-CoA dehydrogenase (3-oxododecanoyl-CoA) | 3-Oxododecanoyl-CoA + H+ + NADH <=> (S)-3-Hydroxydodecanoyl-CoA + NAD+ | cytosol | 1.1.1.35 | WP_044391328.1 | -
3-hydroxyacyl-CoA dehydrogenase (3-oxododecanoyl-CoA) | (S)-3-Hydroxydodecanoyl-CoA + NAD+ => 3-Oxododecanoyl-CoA + H+ + NADH | cytosol | 1.1.1.35 | WP_044390949.1 or WP_084221713.1 | -
3-hydroxyacyl-CoA dehydrogenase (3-oxotetradecanoyl-CoA) | 3-Oxotetradecanoyl-CoA + H+ + NADH <=> (S)-3-Hydroxytetradecanoyl-CoA + NAD+ | cytosol | 1.1.1.35 | WP_044391328.1 | -
3-hydroxyacyl-CoA dehydrogenase (3-oxotetradecanoyl-CoA) | (S)-3-Hydroxytetradecanoyl-CoA + NAD+ => 3-Oxotetradecanoyl-CoA + H+ + NADH | cytosol | 1.1.1.35 | WP_044390949.1 or WP_084221713.1 | -

Genes: WP_044390233.1, WP_044392793.1, WP_044391265.1, WP_044393392.1, WP_044393393.1, WP_044393738.1, WP_044393792.1, WP_044396113.1, WP_044390954.1, WP_044394292.1, WP_044395086.1, WP_044394838.1, WP_044395483.1, WP_084221668.1, WP_084221713.1, WP_084221805.1, WP_084221877.1, WP_044393474.1, WP_084221685.1, WP_044390949.1, WP_044391328.1